AGORA2 Pediococcus acidilactici ERR2221295: Exchange/demand reaction
Organism: Pediococcus acidilactici ERR2221295
109 reactions and 111 genes.
Reactions are grouped by the subsystem they have in other AGORA2 strains.

1. Demand for ATP, Cytosolic (DM_atp_c_)
   ATP + H2O => ADP + H+ + phosphate  (cytoplasm)
   MetaNetX MNXR892

2. DNA replication (dreplication)
   => DNA replication  (cytoplasm)
   Genes: ERR2221295.contigs.RAST.CDS.853 and ERR2221295.contigs.RAST.CDS.1272 and ERR2221295.contigs.RAST.CDS.1271 and ERR2221295.contigs.RAST.CDS.1594 and ERR2221295.contigs.RAST.CDS.859 and ERR2221295.contigs.RAST.CDS.1266 and ERR2221295.contigs.RAST.CDS.1593 and ERR2221295.contigs.RAST.CDS.1743 and ERR2221295.contigs.RAST.CDS.1265 and ERR2221295.contigs.RAST.CDS.1817 and ERR2221295.contigs.RAST.CDS.1587 and ERR2221295.contigs.RAST.CDS.978 and unknown gene and ERR2221295.contigs.RAST.CDS.1488 and ERR2221295.contigs.RAST.CDS.1501 and (ERR2221295.contigs.RAST.CDS.1494 or ERR2221295.contigs.RAST.CDS.1683) and ERR2221295.contigs.RAST.CDS.1502 and ERR2221295.contigs.RAST.CDS.1510 and unknown gene and ERR2221295.contigs.RAST.CDS.1728 and (ERR2221295.contigs.RAST.CDS.1274 or ERR2221295.contigs.RAST.CDS.764) and ERR2221295.contigs.RAST.CDS.1416 and ERR2221295.contigs.RAST.CDS.697

3. Protein biosynthesis (pbiosynthesis)
   => Protein biosynthesis  (cytoplasm)
   Genes: ERR2221295.contigs.RAST.CDS.803 and (ERR2221295.contigs.RAST.CDS.1780 or ERR2221295.contigs.RAST.CDS.873) and ERR2221295.contigs.RAST.CDS.800 and ERR2221295.contigs.RAST.CDS.1816 and ERR2221295.contigs.RAST.CDS.807 and ERR2221295.contigs.RAST.CDS.1786 and ERR2221295.contigs.RAST.CDS.802 and ERR2221295.contigs.RAST.CDS.1742 and ERR2221295.contigs.RAST.CDS.788 and ERR2221295.contigs.RAST.CDS.1273 and ERR2221295.contigs.RAST.CDS.568 and ERR2221295.contigs.RAST.CDS.878 and ERR2221295.contigs.RAST.CDS.1487 and ERR2221295.contigs.RAST.CDS.1486 and ERR2221295.contigs.RAST.CDS.1735 and ERR2221295.contigs.RAST.CDS.1759 and ERR2221295.contigs.RAST.CDS.597 and ERR2221295.contigs.RAST.CDS.1479 and ERR2221295.contigs.RAST.CDS.794 and ERR2221295.contigs.RAST.CDS.792 and ERR2221295.contigs.RAST.CDS.1724 and ERR2221295.contigs.RAST.CDS.694 and ERR2221295.contigs.RAST.CDS.1842 and ERR2221295.contigs.RAST.CDS.778 and ERR2221295.contigs.RAST.CDS.799 and ERR2221295.contigs.RAST.CDS.714 and ERR2221295.contigs.RAST.CDS.1471 and ERR2221295.contigs.RAST.CDS.920 and ERR2221295.contigs.RAST.CDS.781 and ERR2221295.contigs.RAST.CDS.942 and ERR2221295.contigs.RAST.CDS.798 and ERR2221295.contigs.RAST.CDS.915 and ERR2221295.contigs.RAST.CDS.801 and ERR2221295.contigs.RAST.CDS.1761 and ERR2221295.contigs.RAST.CDS.790 and ERR2221295.contigs.RAST.CDS.91 and ERR2221295.contigs.RAST.CDS.1719 and ERR2221295.contigs.RAST.CDS.1798 and ERR2221295.contigs.RAST.CDS.796 and ERR2221295.contigs.RAST.CDS.869 and ERR2221295.contigs.RAST.CDS.782 and ERR2221295.contigs.RAST.CDS.1418 and ERR2221295.contigs.RAST.CDS.1275 and ERR2221295.contigs.RAST.CDS.693 and ERR2221295.contigs.RAST.CDS.793 and ERR2221295.contigs.RAST.CDS.1470 and ERR2221295.contigs.RAST.CDS.1808 and ERR2221295.contigs.RAST.CDS.787 and ERR2221295.contigs.RAST.CDS.877 and unknown gene and ERR2221295.contigs.RAST.CDS.1691 and ERR2221295.contigs.RAST.CDS.808 and ERR2221295.contigs.RAST.CDS.867 and ERR2221295.contigs.RAST.CDS.780 and ERR2221295.contigs.RAST.CDS.786 and ERR2221295.contigs.RAST.CDS.866 and ERR2221295.contigs.RAST.CDS.695 and ERR2221295.contigs.RAST.CDS.804 and ERR2221295.contigs.RAST.CDS.816 and ERR2221295.contigs.RAST.CDS.220 and ERR2221295.contigs.RAST.CDS.1972 and ERR2221295.contigs.RAST.CDS.795 and ERR2221295.contigs.RAST.CDS.1787 and ERR2221295.contigs.RAST.CDS.1385 and ERR2221295.contigs.RAST.CDS.1417 and ERR2221295.contigs.RAST.CDS.805 and ERR2221295.contigs.RAST.CDS.791 and ERR2221295.contigs.RAST.CDS.493 and ERR2221295.contigs.RAST.CDS.789 and ERR2221295.contigs.RAST.CDS.212 and ERR2221295.contigs.RAST.CDS.1277 and ERR2221295.contigs.RAST.CDS.797 and ERR2221295.contigs.RAST.CDS.603 and ERR2221295.contigs.RAST.CDS.1264 and ERR2221295.contigs.RAST.CDS.715 and ERR2221295.contigs.RAST.CDS.1809 and ERR2221295.contigs.RAST.CDS.107

4. RNA transcription (rtranscription)
   => RNA transcription  (cytoplasm)
   Genes: ERR2221295.contigs.RAST.CDS.812 and ERR2221295.contigs.RAST.CDS.1203 and ERR2221295.contigs.RAST.CDS.1204 and ERR2221295.contigs.RAST.CDS.1515 and ERR2221295.contigs.RAST.CDS.1681 and ERR2221295.contigs.RAST.CDS.1263 and ERR2221295.contigs.RAST.CDS.1729 and unknown gene and ERR2221295.contigs.RAST.CDS.779 and ERR2221295.contigs.RAST.CDS.1722 and unknown gene and ERR2221295.contigs.RAST.CDS.1489 and ERR2221295.contigs.RAST.CDS.811

Boundary reactions, cytoplasm, leaves the system: 4-Hydroxy-benzyl alcohol; 5-deoxyribose; glycolaldehyde; Hydroquinone.

Boundary reactions, cytoplasm, both ways: 4,5-dihydroxy-2,3-pentanedione; Produced biomass; Peptidoglycan polymer (n-1 subunits).

Boundary reactions, extracellular, both ways: meso-2,6-Diaminoheptanedioate; 4-Aminobenzoate; 4-hydroxybenzoate; 5-Methyltetrahydrofolate; Acetate; N-acetyl-D-glucosamine; Allantoin; L-arabinose; Arbutin; L-arginine; L-asparagine; Biotin; calcium(2+); Cadmium; cellobiose; L-cysteinylglycine; Choline; Choline sulfate; Chloride; Carbon dioxide; Co2+; L-Carnitine; cytosine; Cu2+; Diacetyl; 2-deoxy-D-ribose; Fe2+; Fe3+; Folate; D-Fructose; D-Galactose; D-Galactonate; galactitol; D-Glucosamine; D-glucose; D-gluconate; L-glutamine; L-glutamate; Glycine; glycine betaine; Glycerol; Oxidized glutathione; proton; Water; L-histidine; Hypoxanthine; L-isoleucine; potassium; D-lactate; L-lactate; Lactose; L-leucine; L-lysine; Maltose; D-Mannose; Melibiose; D-Methionine; L-methionine; L-methionine-R-sulfoxide; L-Methionine Sulfoxide; magnesium; Mn2+; D-Mannitol; Menaquinone 7; Sodium; Nicotinate; Ammonium; O2; Ornithine; L-phenylalanine; Protoheme; hydrogenphosphate; (R)-Pantothenate; Propionate; L-proline; Putrescine; Ubiquinone-8; D-ribose; Riboflavin; Salicin; D-glucitol; L-serine; Siroheme; sulfate; Spermidine; Succinate; Sucrose; 5,6,7,8-Tetrahydrofolate; Thiamin; L-threonine; Trehalose; L-tryptophan; L-tyrosine; uracil; L-valine; Xanthine; aldehydo-D-xylose; Zinc.